# Secondary metabolism > terpenoids > isoprenyl diphosphate biosynthesis

Organism: Secale cereale
Source: MapMan bin assignment (PLAZA 5.0)

Secondary metabolism > terpenoids > isoprenyl diphosphate biosynthesis > geranyl diphosphate synthase complex (1):
GWHGASIY032629

Secondary metabolism > terpenoids > isoprenyl diphosphate biosynthesis > farnesyl diphosphate synthase (4):
GWHGASIY004618, GWHGASIY015608, GWHGASIY023192, GWHGASIY043274

Secondary metabolism > terpenoids > isoprenyl diphosphate biosynthesis > isoprenyl diphosphate synthase (IDS) (6):
GWHGASIY000001 GWHGASIY000126 GWHGASIY007602 GWHGASIY009223 GWHGASIY030934 GWHGASIY032629

Identifier: 9.1.3
Parent bin: Secondary metabolism > terpenoids
Child terms with annotated genes: Secondary metabolism > terpenoids > isoprenyl diphosphate biosynthesis > geranyl diphosphate synthase complex (1); Secondary metabolism > terpenoids > isoprenyl diphosphate biosynthesis > farnesyl diphosphate synthase (4); Secondary metabolism > terpenoids > isoprenyl diphosphate biosynthesis > isoprenyl diphosphate synthase (IDS) (6)
